Organism: Medicago truncatula
Source: MapMan bin assignment (PLAZA 5.0)

SPC endoplasmic signal peptidase complex (7):
Medtr2g103570 Medtr3g027890 Medtr3g085510 Medtr5g081900 Medtr7g113740 Medtr8g080380 Medtr8g093950

Site-1 protease (2):
Medtr6g086780, Medtr6g087520

Site-2 protease (1):
Medtr8g070630

Signal peptidase (9):
Medtr1g008280, Medtr6g463340, Medtr3g109932, Medtr7g077800, Medtr7g405780, Medtr1g116953, Medtr8g030680, Medtr3g109968, Medtr1g100980

Gamma secretase complex (5):
Medtr3g065110, Medtr3g096320, Medtr4g067050, Medtr4g109550, Medtr7g087200

MapMan bin: Protein modification > targeting peptide maturation > endomembrane system
Identifier: 18.11.1
Parent bin: Protein modification > targeting peptide maturation
Child terms with annotated genes: Protein modification > targeting peptide maturation > endomembrane system > SPC endoplasmic signal peptidase complex (7); Protein modification > targeting peptide maturation > endomembrane system > site-1 protease (S1P) (2); Protein modification > targeting peptide maturation > endomembrane system > site-2 protease (S2P) (1); Protein modification > targeting peptide maturation > endomembrane system > signal peptidase (SPP) (9); Protein modification > targeting peptide maturation > endomembrane system > gamma secretase complex (5)
